Path2Models BMID000000141104: Steroid hormone biosynthesis
Organism: Sorghum bicolor
4 reactions and 1 gene.
The model assigns no subsystems; reactions are grouped by the KEGG pathway of their KEGG reaction, so a group may be only a fragment of its pathway. Arrows are two-way because the pipeline did not curate directions.

reaction | equation | compartment | EC | gene rule | PMID
Estradiol-17beta:NAD+ 17-oxidoreductase | H(+) + NADH(2-) + estrone <-> 17beta-estradiol + NAD(+) | intracellular | 1.1.1.51, 1.1.1.62 | SORBI_04g025020 | -
Estradiol-17beta:NADP+ 17-oxidoreductase | H(+) + estrone + NADPH <-> 17beta-estradiol + NADP(+) | intracellular | 1.1.1.51, 1.1.1.62 | SORBI_04g025020 | -
Estriol:NADP+ 17-oxidoreductase | H(+) + 16alpha-hydroxyestrone + NADPH <-> estriol + NADP(+) | intracellular | 1.1.1.62 | SORBI_04g025020 | -
Estriol:NAD+ 17-oxidoreductase | H(+) + NADH(2-) + 16alpha-hydroxyestrone <-> estriol + NAD(+) | intracellular | 1.1.1.62 | SORBI_04g025020 | -